Organism: Populus alba x Populus glandulosa

Receptors in cell-cell communication lists:
1. Pag.A04G001987.1.v3.1: listed by PlantPhoneDB; from orthologs
2. Pag.A04G001987.2.v3.1: listed by PlantPhoneDB; from orthologs
3. Pag.A10G001074.1.v3.1: listed by PlantPhoneDB; from orthologs
4. Pag.A10G002376.2.v3.1: listed by PlantPhoneDB; from orthologs
5. Pag.B04G001938.1.v3.1: listed by PlantPhoneDB; from orthologs
6. Pag.B04G001938.2.v3.1: listed by PlantPhoneDB; from orthologs
7. Pag.B04G001938.3.v3.1: listed by PlantPhoneDB; from orthologs
8. Pag.B10G002144.3.v3.1: listed by PlantPhoneDB; from orthologs

Ligand: Pag.B01G003457.2.v3.1